Pyrimidine metabolism in Pseudoalteromonas sp. (strain SM9913)
Subsystem of Path2Models BMID000000141765, a genome-scale metabolic model of Pseudoalteromonas sp. (strain SM9913). It holds 79 reactions and 69 genes.
The model assigns no subsystems; reactions are grouped by the KEGG pathway of their KEGG reaction, so a group may be only a fragment of its pathway. Arrows are two-way because the pipeline did not curate directions.

1. ATP:UMP phosphotransferase (MNXR56029_i), EC 2.7.4.14, 2.7.4.22, 2.7.4.25, 2.7.4.4
   UDP + ADP ⇌ ATP + UMP(2-)  (intracellular)
   Genes: PSM_A2098 or PSM_A1467 or MetaCyc_GH93_1490_MONOMER or MetaCyc_GH93_2123_MONOMER

2. UMP:diphosphate phospho-alpha-D-ribosyltransferase (MNXR56037_i), EC 2.4.2.9
   uracil + 5-phosphoribosyl diphosphate ⇌ diphosphate(3-) + UMP(2-)  (intracellular)
   Genes: PSM_B0460 or MetaCyc_GH93_3637_MONOMER

3. Orotidine-5'-phosphate:diphosphate phospho-alpha-D-ribosyl-transferase (MNXR55810_i), EC 2.4.2.10
   orotate + 5-phosphoribosyl diphosphate ⇌ diphosphate(3-) + orotidine 5'-phosphate(3-)  (intracellular)
   Genes: PSM_A2836 or MetaCyc_GH93_2875_MONOMER

4. orotidine-5'-phosphate carboxy-lyase (UMP-forming) (MNXR3967_i), EC 4.1.1.23
   H(+) + orotidine 5'-phosphate(3-) ⇌ CO(2) + UMP(2-)  (intracellular)
   Genes: PSM_A1472 or MetaCyc_GH93_1495_MONOMER

5. N-Carbamoyl-beta-alanine amidohydrolase (MNXR5290_i), EC 3.5.1.6
   2 H(+) + H2O + N-carbamoyl-beta-alaninate ⇌ CO(2) + beta-alanine zwitterion + NH4(+)  (intracellular)
   Genes: MetaCyc_GH93_1253_MONOMER

6. CTP aminohydrolase (MNXR1476_i), EC 3.5.4.13
   H(+) + H2O + CTP(3-) ⇌ UTP (3-) + NH4(+)  (intracellular)
   Genes: PSM_A1671

7. UTP:ammonia ligase (ADP-forming) (MNXR1317_i), EC 6.3.4.2
   2 H(+) + CTP(3-) + ADP + phosphate ⇌ UTP (3-) + NH4(+) + ATP  (intracellular)
   Genes: PSM_A2327

8. Cytidine aminohydrolase (MNXR1374_i), EC 3.5.4.5
   H(+) + H2O + cytidine ⇌ NH4(+) + uridine  (intracellular)
   Genes: PSM_B0389 or MetaCyc_GH93_3566_MONOMER

9. dCTP aminohydrolase (MNXR1475_i), EC 3.5.4.13, 3.5.4.14
   H(+) + H2O + dCTP(3-) ⇌ NH4(+) + dUTP(3-)  (intracellular)
   Genes: PSM_A1671 or MetaCyc_GH93_1691_MONOMER

10. dUTP:uridine 5'-phosphotransferase (MNXR59355_i), EC 2.7.1.48
   2 H(+) + dUDP + UMP(2-) ⇌ uridine + dUTP(3-)  (intracellular)
   Genes: PSM_B0085

11. dUTP:cytidine 5'-phosphotransferase (MNXR59360_i), EC 2.7.1.48
   2 H(+) + CMP + dUDP ⇌ cytidine + dUTP(3-)  (intracellular)
   Genes: PSM_B0085

12. ATP:cytidine 5'-phosphotransferase (MNXR1376_i), EC 2.7.1.-, 2.7.1.48, 2.7.1.76
   H(+) + CMP + ADP ⇌ ATP + cytidine  (intracellular)
   Genes: PSM_B0085

13. UTP:cytidine 5'-phosphotransferase (MNXR59163_i), EC 2.7.1.48
   2 H(+) + UDP + CMP ⇌ UTP (3-) + cytidine  (intracellular)
   Genes: PSM_B0085

14. GTP:cytidine 5'-phosphotransferase (MNXR55181_i), EC 2.7.1.-, 2.7.1.48
   H(+) + cytidine + GTP ⇌ H(+) + GDP(2-) + CMP  (intracellular)
   Genes: PSM_B0085

15. GTP:uridine 5'-phosphotransferase (MNXR56043_i), EC 2.7.1.48
   H(+) + uridine + GTP ⇌ H(+) + GDP(2-) + UMP(2-)  (intracellular)
   Genes: PSM_B0085 or MetaCyc_GH93_3264_MONOMER

16. ATP:uridine 5'-phosphotransferase (MNXR5306_i), EC 2.7.1.48
   H(+) + ADP + UMP(2-) ⇌ uridine + ATP  (intracellular)
   Genes: PSM_B0085 or MetaCyc_GH93_3264_MONOMER

17. UTP:uridine 5'-phosphotransferase (MNXR59210_i), EC 2.7.1.48
   2 H(+) + UDP + UMP(2-) ⇌ UTP (3-) + uridine  (intracellular)
   Genes: PSM_B0085

18. ITP:uridine 5'-phosphotransferase (MNXR56044_i), EC 2.7.1.48
   2 H(+) + UMP(2-) + IDP ⇌ uridine + ITP(3-)  (intracellular)
   Genes: PSM_B0085

19. ITP:cytidine 5'-phosphotransferase (MNXR59209_i), EC 2.7.1.48
   2 H(+) + CMP + IDP ⇌ cytidine + ITP(3-)  (intracellular)
   Genes: PSM_B0085

20. dATP:cytidine 5'-phosphotransferase (MNXR59265_i), EC 2.7.1.48
   H(+) + CMP + dADP ⇌ dATP + cytidine  (intracellular)
   Genes: PSM_B0085

21. dGTP:cytidine 5'-phosphotransferase (MNXR59318_i), EC 2.7.1.48
   2 H(+) + CMP + dGDP ⇌ cytidine + dGTP(3-)  (intracellular)
   Genes: PSM_B0085

22. dTTP:cytidine 5'-phosphotransferase (MNXR59319_i), EC 2.7.1.48
   2 H(+) + dTDP + CMP ⇌ cytidine + dTTP(3-)  (intracellular)
   Genes: PSM_B0085

23. dCTP:cytidine 5'-phosphotransferase (MNXR59359_i), EC 2.7.1.48
   2 H(+) + CMP + dCDP ⇌ cytidine + dCTP(3-)  (intracellular)
   Genes: PSM_B0085

24. Cytidine-5'-monophosphate phosphohydrolase (MNXR3877_i), EC 3.1.3.1, 3.1.3.2, 3.1.3.5
   H2O + CMP ⇌ cytidine + phosphate  (intracellular)
   Genes: PSM_A2374 or PSM_B0412

25. dCTP:uridine 5'-phosphotransferase (MNXR59354_i), EC 2.7.1.48
   2 H(+) + dCDP + UMP(2-) ⇌ uridine + dCTP(3-)  (intracellular)
   Genes: PSM_B0085

26. ATP:dCDP phosphotransferase (MNXR55764_i), EC 2.7.4.6
   H(+) + ATP + dCDP ⇌ dCTP(3-) + ADP  (intracellular)
   Genes: PSM_B0178 or MetaCyc_GH93_3453_MONOMER or MetaCyc_GH93_3357_MONOMER

27. Deoxycytidine triphosphate:DNA deoxynucleotidyltransferase (DNA-directed) (MNXR14584_i), EC 2.7.7.7
   diphosphate(3-) + DNA ⇌ dCTP(3-) + DNA  (intracellular)
   Genes: PSM_A0002 or PSM_A0268 or PSM_A0633 or PSM_A1095 or PSM_A1257 or PSM_A1482 or PSM_A1824 or PSM_A1996 or PSM_A2044 or PSM_A2078 or PSM_A2469

28. deoxythymidine triphosphate:DNA deoxynucleotidyltransferase (DNA-directed) (MNXR14585_i), EC 2.7.7.7
   diphosphate(3-) + DNA ⇌ dTTP(3-) + DNA  (intracellular)
   Genes: PSM_A0002 or PSM_A0268 or PSM_A0633 or PSM_A1095 or PSM_A1257 or PSM_A1482 or PSM_A1824 or PSM_A1996 or PSM_A2044 or PSM_A2078 or PSM_A2469

29. dTTP:uridine 5'-phosphotransferase (MNXR59320_i), EC 2.7.1.48
   2 H(+) + dTDP + UMP(2-) ⇌ uridine + dTTP(3-)  (intracellular)
   Genes: PSM_B0085

30. ATP:dTDP phosphotransferase (MNXR55761_i), EC 2.7.4.6
   H(+) + dTDP + ATP ⇌ dTTP(3-) + ADP  (intracellular)
   Genes: PSM_B0178 or MetaCyc_GH93_3453_MONOMER or MetaCyc_GH93_3357_MONOMER

31. dATP:uridine 5'-phosphotransferase (MNXR59266_i), EC 2.7.1.48
   H(+) + dADP + UMP(2-) ⇌ dATP + uridine  (intracellular)
   Genes: PSM_B0085

32. dGTP:uridine 5'-phosphotransferase (MNXR59295_i), EC 2.7.1.48
   2 H(+) + dGDP + UMP(2-) ⇌ uridine + dGTP(3-)  (intracellular)
   Genes: PSM_B0085

33. Uridine 5'-monophosphate phosphohydrolase (MNXR3875_i), EC 3.1.3.1, 3.1.3.2, 3.1.3.25, 3.1.3.31, 3.1.3.5, 3.1.4.16
   H2O + UMP(2-) ⇌ uridine + phosphate  (intracellular)
   Genes: PSM_A2374 or PSM_B0412

34. Uridine:phosphate alpha-D-ribosyltransferase (MNXR4548_i), EC 2.4.2.2, 2.4.2.3
   uridine + phosphate ⇌ uracil + alpha-D-ribose 1-phosphate(2-)  (intracellular)
   Genes: PSM_B0390 or MetaCyc_GH93_3567_MONOMER

35. deoxyuridine:orthophosphate 2-deoxy-D-ribosyltransferase (MNXR1813_i), EC 2.4.2.1, 2.4.2.2, 2.4.2.23, 2.4.2.4
   2'-deoxyuridine + phosphate ⇌ uracil + 2-deoxy-alpha-D-ribose 1-phosphate(2-)  (intracellular)
   Genes: PSM_B0087

36. thymidine:phosphate deoxy-alpha-D-ribosyltransferase (MNXR5093_i), EC 2.4.2.2, 2.4.2.4
   thymidine + phosphate ⇌ thymine + 2-deoxy-alpha-D-ribose 1-phosphate(2-)  (intracellular)

37. 5,6-Dihydrothymine:NADP+ oxidoreductase (MNXR1811_i), EC 1.3.1.2
   H(+) + thymine + NADPH ⇌ NADP(+) + 5,6-dihydrothymine  (intracellular)

38. 5,6-Dihydrothymine amidohydrolase (MNXR55230_i), EC 3.5.2.2
   H2O + 5,6-dihydrothymine ⇌ H(+) + 3-ureido-isobutyrate  (intracellular)

39. NADPH:oxidized-thioredoxin oxidoreductase (MNXR5117_i), EC 1.6.4.5, 1.8.1.9
   H(+) + thioredoxin disulfide + NADPH ⇌ thioredoxin + NADP(+)  (intracellular)
   Genes: PSM_A1320 or MetaCyc_GH93_1344_MONOMER

40. 5,6-Dihydrouracil:NADP+ oxidoreductase (MNXR1810_i), EC 1.3.1.1, 1.3.1.2
   H(+) + uracil + NADPH ⇌ NADP(+) + 5,6-dihydrouracil  (intracellular)

41. 5,6-Dihydrouracil amidohydrolase (MNXR1580_i), EC 3.5.2.2
   H2O + 5,6-dihydrouracil ⇌ H(+) + N-carbamoyl-beta-alaninate  (intracellular)

42. 2'-Deoxyuridine 5'-diphosphate:oxidized-thioredoxin 2'-oxidoreductase (MNXR55892_i), EC 1.17.4.1
   thioredoxin + UDP ⇌ thioredoxin disulfide + H2O + dUDP  (intracellular)
   Genes: PSM_A1459 or PSM_A1461 or MetaCyc_GH93_1482_MONOMER or MetaCyc_GH93_1483_MONOMER

43. ATP:dUDP phosphotransferase (MNXR55763_i), EC 2.7.4.6
   H(+) + ATP + dUDP ⇌ dUTP(3-) + ADP  (intracellular)
   Genes: PSM_B0178 or MetaCyc_GH93_3453_MONOMER or MetaCyc_GH93_3357_MONOMER

44. dUTP nucleotidohydrolase (MNXR1816_i), EC 3.6.1.19, 3.6.1.23
   H2O + dUTP(3-) ⇌ H(+) + diphosphate(3-) + dUMP  (intracellular)
   Genes: PSM_A2586 or MetaCyc_GH93_1691_MONOMER

45. ATP:dUMP phosphotransferase (MNXR56041_i), EC 2.7.4.14, 2.7.4.22, 2.7.4.25, 2.7.4.4, 2.7.4.9, 2.7.4.-
   dUDP + ADP ⇌ dUMP + ATP  (intracellular)
   Genes: PSM_A1256

46. ATP:deoxyuridine 5'-phosphotransferase (MNXR1812_i), EC 2.7.1.21, 2.7.1.76
   H(+) + dUMP + ADP ⇌ ATP + 2'-deoxyuridine  (intracellular)
   Genes: PSM_B0365 or MetaCyc_GH93_3543_MONOMER

47. Deoxycytidine aminohydrolase (MNXR1478_i), EC 3.5.4.14, 3.5.4.5
   H(+) + H2O + 2'-deoxycytidine ⇌ NH4(+) + 2'-deoxyuridine  (intracellular)
   Genes: PSM_B0389 or MetaCyc_GH93_3566_MONOMER

48. Cytosine aminohydrolase (MNXR1306_i), EC 3.5.4.1
   H(+) + H2O + cytosine ⇌ NH4(+) + uracil  (intracellular)

49. uracil hydro-lyase (adding D-ribose 5-phosphate;pseudouridine-5'-phosphate-forming) (MNXR56054_i), EC 3.2.-.-, 4.2.1.70
   H2O + pseudouridine 5'-phosphate(2-) ⇌ uracil + D-ribose 5-phosphate  (intracellular)
   Genes: MetaCyc_GH93_2697_MONOMER

50. 5,10-Methylenetetrahydrofolate:dUMP C-methyltransferase (MNXR5095_i), EC 2.1.1.45
   (6R)-5,10-methylenetetrahydrofolate + dUMP ⇌ dTMP + dihydrofolate(2-)  (intracellular)
   Genes: PSM_A2318 or MetaCyc_GH93_2348_MONOMER

51. ATP:dTMP phosphotransferase (MNXR55303_i), EC 2.7.4.12, 2.7.4.9
   dTDP + ADP ⇌ dTMP + ATP  (intracellular)
   Genes: PSM_A1256 or MetaCyc_GH93_1281_MONOMER

52. Thymidylate 5'-phosphohydrolase (MNXR3878_i), EC 3.1.3.35, 3.1.3.5
   H2O + dTMP ⇌ thymidine + phosphate  (intracellular)
   Genes: PSM_A2374 or PSM_B0412

53. ATP:thymidine 5'-phosphotransferase (MNXR5091_i), EC 2.7.1.21
   H(+) + dTMP + ADP ⇌ ATP + thymidine  (intracellular)
   Genes: PSM_B0365 or MetaCyc_GH93_3543_MONOMER

54. UTP:RNA uridylyltransferase (MNXR59158_i), EC 2.7.7.48, 2.7.7.52, 2.7.7.6
   diphosphate(3-) + A 3'-phosphopolynucleotide ⇌ UTP (3-) + A 3'-phosphopolynucleotide  (intracellular)
   Genes: PSM_A0237 or PSM_A0238 or PSM_A2859 or PSM_A2870

55. polyribonucleotide:phosphate uridylyltransferase (MNXR59153_i), EC 2.7.7.8
   UDP + A 3'-phosphopolynucleotide ⇌ A 3'-phosphopolynucleotide + phosphate  (intracellular)
   Genes: PSM_A1071

56. CTP:RNA cytidylyltransferase (DNA-directed) (MNXR59157_i), EC 2.7.7.48, 2.7.7.6
   A 3'-phosphopolynucleotide + CTP(3-) ⇌ diphosphate(3-) + A 3'-phosphopolynucleotide  (intracellular)
   Genes: PSM_A0237 or PSM_A0238 or PSM_A2859 or PSM_A2870

57. polyribonucleotide:phosphate cytidylyltransferase (MNXR59155_i), EC 2.7.7.8
   CDP + A 3'-phosphopolynucleotide ⇌ A 3'-phosphopolynucleotide + phosphate  (intracellular)
   Genes: PSM_A1071

58. Uridine triphosphate pyrophosphohydrolase (MNXR3903_i), EC 3.1.3.31, 3.1.4.1, 3.6.1.19, 3.6.1.23, 3.6.1.8, 3.6.1.9
   H(+) + diphosphate(3-) + UMP(2-) ⇌ UTP (3-) + H2O  (intracellular)
   Genes: PSM_A2328 or PSM_A2586

59. ATP:UDP phosphotransferase (MNXR55759_i), EC 2.7.4.6
   H(+) + UDP + ATP ⇌ UTP (3-) + ADP  (intracellular)
   Genes: PSM_B0178 or MetaCyc_GH93_3453_MONOMER

60. UTP:L-glutamine amido-ligase (ADP-forming) (MNXR32700_i), EC 6.3.4.2
   2 H(+) + CTP(3-) + ADP + L-glutamate + phosphate ⇌ UTP (3-) + H2O + ATP + L-glutamine zwitterion  (intracellular)
   Genes: PSM_A2327 or MetaCyc_GH93_2357_MONOMER

61. hydrogen-carbonate:L-glutamine amido-ligase (ADP-forming, carbamate-phosphorylating) (MNXR33037_i), EC 6.3.5.5
   H2O + 2 ATP + L-glutamine zwitterion + bicarbonate ⇌ 2 H(+) + carbamoyl phosphate(2-) + 2 ADP + L-glutamate + phosphate  (intracellular)
   Genes: PSM_A1787 or PSM_A1788 or PSM_A2271 or MetaCyc_GH93_1805_MONOMER or MetaCyc_GH93_1806_MONOMER

62. carbamoyl-phosphate:L-aspartate carbamoyltransferase (MNXR856_i), EC 2.1.3.2
   H(+) + N-carbamoyl-L-aspartate(2-) + phosphate ⇌ carbamoyl phosphate(2-) + L-aspartate(1-)  (intracellular)
   Genes: PSM_A0832 or MetaCyc_GH93_849_MONOMER

63. UTP phosphohydrolase (MNXR55756_i), EC 3.1.3.31, 3.1.3.8, 3.6.1.15, 3.6.1.28, 3.6.1.3, 3.6.1.39, 3.6.1.5, 3.6.1.6, 3.6.1.9, 3.6.3.44, 3.6.4.1, 3.6.4.12, 3.6.4.13, 3.6.4.2, 3.6.4.8, 3.6.4.9
   H(+) + H(+) + UDP + phosphate ⇌ UTP (3-) + H2O  (intracellular)
   Genes: MetaCyc_GH93_2621_MONOMER

64. CTP diphosphohydrolase (diphosphate-forming) (MNXR3899_i), EC 3.6.1.-, 3.6.1.19, 3.6.1.8
   H2O + CTP(3-) ⇌ H(+) + diphosphate(3-) + CMP  (intracellular)
   Genes: PSM_A2328

65. 2'-Deoxycytidine diphosphate:oxidized-thioredoxin 2'-oxidoreductase (MNXR55890_i), EC 1.17.4.1
   thioredoxin + CDP ⇌ thioredoxin disulfide + H2O + dCDP  (intracellular)
   Genes: PSM_A1459 or PSM_A1461

66. ATP:dCMP phosphotransferase (MNXR55188_i), EC 2.7.4.14, 2.7.4.25, 2.7.4.-
   dCDP + ADP ⇌ dCMP(2-) + ATP  (intracellular)
   Genes: PSM_A1467 or MetaCyc_GH93_1490_MONOMER

67. 2'-Deoxycytidine 5'-monophosphate phosphohydrolase (MNXR3876_i), EC 3.1.3.-, 3.1.3.5
   H2O + dCMP(2-) ⇌ 2'-deoxycytidine + phosphate  (intracellular)
   Genes: PSM_A2374 or PSM_B0412

68. dCDP nucleotidohydrolase (MNXR55753_i), EC 3.6.1.12, 3.6.1.15, 3.6.1.19, 3.6.1.6, 3.6.1.9
   H2O + dCDP ⇌ H(+) + dCMP(2-) + phosphate  (intracellular)
   Genes: PSM_A1467

69. UDP-glucose glucophosphohydrolase (MNXR39729_i), EC 3.6.1.45, 3.6.1.8, 3.6.1.9
   H2O + UDP-D-glucose(2-) ⇌ 2 H(+) + UMP(2-) + alpha-D-glucose 1-phosphate(2-)  (intracellular)
   Genes: PSM_A2328

70. UDP phosphohydrolase (MNXR55754_i), EC 3.1.3.31, 3.6.1.15, 3.6.1.22, 3.6.1.42, 3.6.1.5, 3.6.1.6, 3.6.1.9, 3.6.4.9
   UDP + H2O ⇌ H(+) + UMP(2-) + phosphate  (intracellular)

71. (S)-dihydroorotate:fumarate oxidoreductase (MNXR9364_i), EC 1.3.98.1
   orotate + succinate(2-) ⇌ (S)-dihydroorotate + fumarate(2-)  (intracellular)
   Genes: PSM_A1641

72. (S)-dihydroorotate amidohydrolase (MNXR1576_i), EC 3.5.2.3
   H2O + (S)-dihydroorotate ⇌ H(+) + N-carbamoyl-L-aspartate(2-)  (intracellular)
   Genes: PSM_A1841 or MetaCyc_GH93_1859_MONOMER

73. (S)-dihydroorotate:quinone oxidoreductase (MNXR59294_i), EC 1.3.5.2
   orotate + a quinol ⇌ a quinone + (S)-dihydroorotate  (intracellular)
   Genes: PSM_A1641

74. (S)-dihydroorotate:NAD+ oxidoreductase (MNXR5700_i), EC 1.3.1.14, 1.3.3.2, 1.3.99.11
   H(+) + NADH(2-) + orotate ⇌ (S)-dihydroorotate + NAD(+)  (intracellular)
   Genes: PSM_A1641

75. ATP:pseudouridine 5'-phosphotransferase (MNXR8046_i), EC 2.7.1.83
   H(+) + pseudouridine 5'-phosphate(2-) + ADP ⇌ ATP + pseudouridine  (intracellular)

76. ATP:CDP phosphotransferase (MNXR55760_i), EC 2.7.4.3, 2.7.4.6
   H(+) + CDP + ATP ⇌ CTP(3-) + ADP  (intracellular)
   Genes: PSM_B0178 or MetaCyc_GH93_3453_MONOMER or MetaCyc_GH93_3357_MONOMER

77. CTP phosphohydrolase (MNXR55788_i), EC 3.1.3.2, 3.1.3.8, 3.1.4.16, 3.1.4.37, 3.6.1.15, 3.6.1.28, 3.6.1.3, 3.6.1.5, 3.6.1.6, 3.6.1.9, 3.6.3.44, 3.6.4.1, 3.6.4.12, 3.6.4.13, 3.6.4.2, 3.6.4.8, 3.6.4.9
   H2O + CTP(3-) ⇌ H(+) + CDP + phosphate  (intracellular)
   Genes: MetaCyc_GH93_2621_MONOMER

78. ATP:CMP phosphotransferase (MNXR55182_i), EC 2.7.4.14, 2.7.4.25, 2.7.4.3
   CDP + ADP ⇌ ATP + CMP  (intracellular)
   Genes: PSM_A1467 or MetaCyc_GH93_1490_MONOMER

79. CDP phosphohydrolase (MNXR59079_i), EC 3.1.3.2, 3.1.3.31, 3.1.4.16, 3.1.4.37, 3.6.1.15, 3.6.1.5, 3.6.1.6, 3.6.1.9, 3.6.4.9
   H2O + CDP ⇌ H(+) + CMP + phosphate  (intracellular)